Carbohydrate-active enzymes of one genome, by CAZy family (locus or protein name [GenBank protein]).
Glycoside Hydrolases (GH) in 41 proteins; GlycosylTransferases (GT) in 52 proteins; Carbohydrate Esterases (CE) in 23 proteins; Carbohydrate-Binding Modules (CBM) in 7 proteins

GH2 (1): ACN43H_05405 [XPS26492.1]
GH3 (2): ACN43H_09450 [XPS25408.1]; ACN43H_18940 [XPS21702.1]
GH5 (2): ACN43H_21230 [XPS26687.1]; ACN43H_24965 [XPS22801.1]
GH6 (1): ACN43H_18180 [XPS21564.1]
GH10 (1): ACN43H_26520 [XPS23084.1]
GH13 (5): ACN43H_00070 [XPS23694.1]; ACN43H_01440 [XPS23943.1]; ACN43H_06790 (TreY) [XPS24913.1]; ACN43H_05170 [XPS24617.1]; ACN43H_21760 (TreS) [XPS22206.1]
GH15 (1): ACN43H_01945 [XPS24033.1]
GH16 (2): ACN43H_27815 [XPS23325.1]; ACN43H_17510 [XPS26635.1]
GH38 (1): ACN43H_14525 [XPS26346.1]
GH57 (1): ACN43H_10255 [XPS25558.1]
GH63 (1): ACN43H_20610 (GgH) [XPS22002.1]
GH65 (1): ACN43H_13275 [XPS26592.1]
GH76 (1): ACN43H_17060 [XPS21355.1]
GH77 (1): ACN43H_04780 (MalQ) [XPS24543.1]
GH178 (1): ACN43H_21865 [XPS22225.1]
GH183 (5): ACN43H_23025 [XPS22437.1]; ACN43H_02465 [XPS24129.1]; ACN43H_00270 [XPS23733.1]; ACN43H_11380 [XPS25767.1]; ACN43H_02600 [XPS24155.1]
GHnc (10): ACN43H_29030 [XPS26777.1]; ACN43H_21075 [XPS22083.1]; ACN43H_21095 [XPS22087.1]; ACN43H_27580 [XPS23282.1]; ACN43H_01640 [XPS23979.1]; ACN43H_01635 [XPS23978.1]; ACN43H_05750 [XPS24718.1]; ACN43H_02565 [XPS24148.1]; ACN43H_25740 [XPS22939.1]; ACN43H_02910 [XPS24213.1]
GT1 (7): ACN43H_17125 [XPS21368.1]; ACN43H_20270 [XPS21941.1]; ACN43H_20245 [XPS21938.1]; ACN43H_08780 [XPS25283.1]; ACN43H_22820 [XPS22399.1]; ACN43H_20260 [XPS21939.1]; ACN43H_06905 [XPS24935.1]
GT2 (10): ACN43H_12635 [XPS25997.1]; ACN43H_23705 [XPS26717.1]; ACN43H_14300 (MftF) [XPS26303.1]; ACN43H_14195 [XPS26283.1]; ACN43H_12620 [XPS25994.1]; ACN43H_22445 [XPS22333.1]; ACN43H_04020 [XPS24407.1]; ACN43H_29490 [XPS23632.1]; ACN43H_12305 [XPS25935.1]; ACN43H_22265 [XPS22300.1]
GT4 (12): ACN43H_19015 [XPS21714.1]; ACN43H_07980 [XPS25137.1]; ACN43H_12640 [XPS25998.1]; ACN43H_12430 [XPS25958.1]; ACN43H_12415 [XPS25955.1]; ACN43H_15830 (MshA) [XPS21121.1]; ACN43H_10260 [XPS25559.1]; ACN43H_28950 (GlgA) [XPS23536.1]; ACN43H_05260 [XPS24633.1]; ACN43H_15380 [XPS21039.1]; ACN43H_21855 [XPS22223.1]; ACN43H_03040 (PimB) [XPS24234.1]
GT9 (2): ACN43H_12595 [XPS25990.1]; ACN43H_12615 [XPS25993.1]
GT20 (1): ACN43H_24895 [XPS22788.1]
GT28 (1): ACN43H_03175 (MurG) [XPS24259.1]
GT35 (1): ACN43H_00075 [XPS23695.1]
GT39 (1): ACN43H_27385 [XPS23246.1]
GT51 (3): ACN43H_20680 [XPS26680.1]; ACN43H_02375 (Pona2) [XPS24113.1]; ACN43H_23405 (Pona2) [XPS22509.1]
GT53 (4): ACN43H_22330 [XPS22312.1]; ACN43H_22335 [XPS22313.1]; ACN43H_26575 [XPS26749.1]; ACN43H_22325 [XPS22311.1]
GT81 (1): ACN43H_28930 [XPS23532.1]
GT83 (1): ACN43H_04175 [XPS24435.1]
GT85 (1): ACN43H_22340 [XPS22314.1]
GT87 (3): ACN43H_22025 [XPS22254.1]; ACN43H_28690 [XPS23488.1]; ACN43H_03075 [XPS24241.1]
GT89 (1): ACN43H_22280 (ZomB) [XPS22303.1]
GT119 (2): ACN43H_03170 (FtsW) [XPS24258.1]; ACN43H_20370 [XPS21958.1]
GTnc (1): ACN43H_12645 (fragment) [XPS25999.1]
CE1 (6): ACN43H_11470 [XPS25781.1]; ACN43H_05150 [XPS24613.1]; ACN43H_15420 [XPS21045.1]; ACN43H_22290 [XPS26704.1]; ACN43H_21500 [XPS26693.1]; ACN43H_22285 [XPS22304.1]
CE4 (2): ACN43H_28215 [XPS23400.1]; ACN43H_29270 [XPS26781.1]
CE5 (12): ACN43H_13780 [XPS26207.1]; ACN43H_27775 [XPS23317.1]; ACN43H_21295 [XPS22122.1]; ACN43H_22505 [XPS22344.1]; ACN43H_13785 [XPS26602.1]; ACN43H_24960 [XPS22800.1]; ACN43H_11405 [XPS25771.1]; ACN43H_15095 [XPS20986.1]; ACN43H_26775 [XPS26753.1]; ACN43H_13790 [XPS26603.1]; ACN43H_13775 [XPS26206.1]; ACN43H_02315 [XPS24104.1]
CE9 (1): ACN43H_11300 (NagA) [XPS25751.1]
CE14 (2): ACN43H_28120 (McA) [XPS23382.1]; ACN43H_28775 (MshB) [XPS23504.1]
CBM2 (1): ACN43H_05805 [XPS24728.1]
CBM48+GH13 (4): ACN43H_06795 (TreZ) [XPS24914.1]; ACN43H_00065 (GlgB) [XPS23693.1]; ACN43H_21800 (GlgX) [XPS26699.1]; ACN43H_06785 (GlgX) [XPS24912.1]
CBM50 (1): ACN43H_04820 [XPS24550.1]
CBM50+CBM50+CBM50 (1): ACN43H_05745 [XPS24717.1]

The entry described above is Mycolicibacterium senegalense 37.